S phase

Organism: Jatropha curcas
Source: Plant Reactome R-JCU-9675781; GO: mitotic S phase (GO:0000084)

Inferred computationally, by protein orthology, from the curated rice pathway; names of forms and residue numbers follow that pathway's proteins.

Part of: Mitosis
Child pathways:
- Synthesis of DNA

Genes (sub-pathways included) (26): JcCA0012121.10, JcCA0066621.20, JcCA0066651.20, JcCA0138521.10, JcCA0153321.10, JcCA0229911.10, JcCA0261081.10, JcCA0275141.10, JcCA0316351.10, JcCB0011301.20, JcCB0013151.10, JcCB0025751.10, JcCB0064191.10, JcCB0083591.10, JcCB0212191.10, JcCB0215961.20, JcCB0263761.10, JcCB0288671.10, JcCB0317401.10, JcCB0375141.10, JcCB0429441.10, JcCB0433251.20, JcCB0750271.10, JcCD0053272.10, JcCD0101804.10, JcPR04F24VT.10